Phenylalanine, tyrosine and tryptophan biosynthesis in Thermococcus eurythermalis
Subsystem of KBase model GCF_000769655.1, a genome-scale metabolic model of Thermococcus eurythermalis. It holds 7 reactions.
The model file names no subsystems; reactions are grouped by the subsystem or pathway that their identifiers have in BiGG, VMH, KEGG or MetaCyc, so a group may be only a fragment of its pathway.

1. Phosphoenolpyruvate:D-erythrose-4-phosphate C-(1-carboxyvinyl)transferase (phosphate hydrolysing, 2-carboxy-2-oxoethyl-forming), EC 2.5.1.54, 4.1.2.15
   H2O + Phosphoenolpyruvate + D-Erythrose4-phosphate -> Phosphate + DAHP  (cytosol)

2. 2-Dehydro-3-deoxy-D-arabino-heptonate 7-phosphate phosphate-lyase (cyclyzing), EC 4.2.3.4
   DAHP -> Phosphate + 5-Dehydroquinate  (cytosol)

3. 3-Dehydroquinate hydro-lyase, EC 4.2.1.10
   5-Dehydroquinate -> H2O + 3-Dehydroshikimate  (cytosol)

4. 3-Dehydroshikimate hydro-lyase, EC 4.2.1.118
   3-Dehydroshikimate -> H2O + Protocatechuate  (cytosol)

5. N-(5-Phospho-D-ribosyl)anthranilate:pyrophosphate phosphoribosyl-transferase, EC 2.4.2.18
   Anthranilate + PRPP -> PPi + H+ + N-5-phosphoribosyl-anthranilate  (cytosol)

6. N-(5-Phospho-beta-D-ribosyl)anthranilate ketol-isomerase, EC 5.3.1.24
   N-5-phosphoribosyl-anthranilate -> 1-(2-carboxyphenylamino)-1-deoxyribulose 5-phosphate  (cytosol)

7. 1-(2-Carboxyphenylamino)-1-deoxy-D-ribulose-5-phosphate carboxy-lyase(cyclizing), EC 4.1.1.48
   H+ + 1-(2-carboxyphenylamino)-1-deoxyribulose 5-phosphate -> H2O + CO2 + Indoleglycerol phosphate  (cytosol)